Organism: Olea europaea
Source: MapMan bin assignment (PLAZA 5.0)

Genes assigned to this bin (1):
- Oeu042129.1

MapMan bin: Coenzyme metabolism > FMN/FAD biosynthesis > ribitol kinase
Identifier: 7.10.1
Parent bin: Coenzyme metabolism > FMN/FAD biosynthesis
